trans-lycopene biosynthesis II (oxygenic phototrophs and green sulfur bacteria)

Organism: Zea mays
Source: CornCyc table of 20230103 (computationally predicted pathway/genome database)

Identifier: PWY-6475
Pathway class: Lycopene Biosynthesis
Part of: superpathway of carotenoid biosynthesis in plants
Linked pathways: geranylgeranyl diphosphate -> geranylgeranyl diphosphate biosynthesis
Evidence in the reference record: computational

Summary (from the reference record of this pathway):
General Background all-trans-lycopene is a bright red carotenoid pigment and phytochemical found in many photosynthetic organisms. Its name is derived from the name of the tomato plant, Solanum lycopersicum, in which it is found in large amounts. all-trans-lycopene is an important intermediate in the biosynthesis of many carotenoids, which are responsible for pigmentation, photosynthesis, and photo-protection in plants, algae, and other photosynthetic organisms. About This Pathway The first committed step of carotenoid biosynthesis is that of the formation of 15-cis-phytoene from all-trans-geranyl-geranyl diphosphate. This conversion is in fact a two-step reaction catalyzed by the enzyme phytoene synthase. Bacteria and plants differ in their conversion of 15-cis-phytoene to all-trans-lycopene. This pathway describes the pathway found in plant and cyanobacteria, while the bacterial pathway is described in trans-lycopene biosynthesis I (bacteria). The first committed step of carotenoid biosynthesis is that of the formation of 15-cis-phytoene from all-trans-geranyl-geranyl diphosphate. This conversion is in fact a two-step reaction catalyzed by the enzyme phytoene synthase. In plants 15-cis-phytoene then undergoes a series of four desaturation reactions leading to the formation of all-trans-lycopene via 9,15,9'-tri-cis-ζ-carotene, 9,9'-di-cis-ζ-carotene and prolycopene. To catalyze this transofrmation, plants and cyanobacteria require two phylogenetically related desaturases and two isomerases, encoded by PDS, Z-ISO, ZDS and CRTISO. The first desaturase, phytoene desaturase (PDS), removes two hydrogens and introduces trans double bonds at 11 and 11', along with a cis bond at the 9 and 9' double bond positions, producing 9,15,9'-tri-cis-ζ-carotene which is isomerized at the 15-cis double bond to 9,9'-di-cis-ζ-carotene by ζ-carotene isomerase (Z-ISO). The downstream steps in the pathway are still under investigation. In one proposed route for all-trans-lycopene formation, the second desaturase, ζ-carotene desaturase (ZDS), removes two hydrogens and introduces cis double bonds at the 7 and 7' positions, leading to formation of conjugated cis double bonds at 7,9 and 7', 9'. Finally, the second isomerase, carotene isomerase (CRTISO), isomerizes the cis double bonds at 7,9 and 7', 9', producing all-trans-lycopene [PMID 18948076, 20335404]. The accumulation of prolycopene in tangerine tomato mutants [PMID 15557094], as well as the biochemical activities tested for CRTISO and ZDS support the existence of this branch of the pathway [PMID 18948076, 15557094]. However, in vitro enzymatic assays reveal that carotene isomerase (CRTISO) can also act directly on 7,9,9'-cis-neurosporene indicating that an isomerization of this intermediate might precede the second desaturation. If this is the case, then the following reaction from 9'-cis-neurosporene to 7',9'-cis-lycopene would be expected to be catalyzed by a ZDS enzyme. The final proposed step in this pathway has not been experimentally verified but researchers hypothesize that CRTISO would catalyze this alternate reaction that leads to the production of all-trans-lycopene [PMID 15557094]. Additional assays revealed that plants use oxidized plastoquinones as electron acceptors in the desaturation sequence. Further research will be required to determine whether different plant species use one or more of these alternative routes for producing all-trans-lycopene in vivo.

Reaction steps:
1. 2 geranylgeranyl diphosphate => prephytoene diphosphate + diphosphate (EC 2.5.1.32; 2.5.1.32-RXN)
   enzyme: 15-cis-phytoene synthase, encoded by PSY1, Zm00001eb104480, Zm00001eb271860, Zm00001eb320650, Zm00001eb367770
2. prephytoene diphosphate => 15-cis-phytoene + diphosphate (EC 2.5.1.32; RXNARA-8002)
   enzyme: 15-cis-phytoene synthase, encoded by PSY1, Zm00001eb104480, Zm00001eb271860, Zm00001eb320650, Zm00001eb367770
3. 15-cis-phytoene + a plastoquinone => 15,9'-di-cis-phytofluene + a plastoquinol (RXN-12243)
   enzyme: enzyme, encoded by Zm00001eb006300, Zm00001eb074100, Zm00001eb090710, Zm00001eb162840, Zm00001eb224580, Zm00001eb326120, Zm00001eb328010
4. 15,9'-di-cis-phytofluene + a plastoquinone => 9,15,9'-tri-cis-ζ-carotene + a plastoquinol (RXN-12244)
   enzyme: enzyme, encoded by Zm00001eb006300, Zm00001eb074100, Zm00001eb090710, Zm00001eb162840, Zm00001eb224580, Zm00001eb326120, Zm00001eb328010
5. 9,15,9'-tri-cis-ζ-carotene <=> 9,9'-di-cis-ζ-carotene (EC 5.2.1.12; RXN-11354; spontaneous)
   enzyme: ζ-carotene isomerase, encoded by Zm00001eb408760, Z-ISO
6. 9,9'-di-cis-ζ-carotene + an electron-transfer quinone => 7,9,9'-cis-neurosporene + an electron-transfer quinol (RXN-11356)
   enzyme: 9,9'-di-cis-ζ-carotene desaturase, encoded by ZDS
   enzyme: enzyme, encoded by Zm00001eb268060, Zm00001eb302940
7. 7,9,9'-cis-neurosporene + an electron-transfer quinone => prolycopene + an electron-transfer quinol (RXN-11357)
   enzyme: 9,9′-dicis-ζ-carotene desaturase, encoded by ZDS
   enzyme: enzyme, encoded by Zm00001eb268060, Zm00001eb302940
8. prolycopene => all-trans-lycopene (EC 5.2.1.13; RXN-8042)
   enzyme: prolycopene isomerase, encoded by Zm00001eb114270, Zm00001eb200170, Zm00001eb210950, Zm00001eb402070

Genes (21): PSY1, Zm00001eb104480, Zm00001eb271860, Zm00001eb320650, Zm00001eb367770, Zm00001eb006300, Zm00001eb074100, Zm00001eb090710, Zm00001eb162840, Zm00001eb224580, Zm00001eb326120, Zm00001eb328010, Zm00001eb408760, Z-ISO, ZDS, Zm00001eb268060, Zm00001eb302940, Zm00001eb114270, Zm00001eb200170, Zm00001eb210950, Zm00001eb402070
